A KEGG organism pathway
Organism: Arthrobacter jinronghuae (Prokaryotes > Bacteria > Actinomycetota > Arthrobacter)
Derived from the reference map by orthology, which does not show that the pathway is active here.
Only part of this genome's gene assignments is listed here.

Reaction sequence 1 (genes listed for only part of it)
1. 3,4-Dihydroxyphenylacetate <=> 2-Hydroxy-5-carboxymethylmuconate semialdehyde. Reaction R03303.
2. 2-Hydroxy-5-carboxymethylmuconate semialdehyde <=> 5-Carboxymethyl-2-hydroxymuconate. 2-Hydroxy-5-carboxymethylmuconate semialdehyde + NAD+ + H2O <=> 5-Carboxymethyl-2-hydroxymuconate + NADH + H+ (R04418, EC 1.2.1.60). Catalysed by 5-carboxymethyl-2-hydroxymuconic-semialdehyde dehydrogenase: hpaE (N2K98_15885).
3. 5-Carboxymethyl-2-hydroxymuconate => 5-Carboxy-2-oxohept-3-enedioate. Reaction R04379.
4. 5-Carboxy-2-oxohept-3-enedioate => 2-Hydroxyhepta-2,4-dienedioate. 5-Carboxy-2-oxohept-3-enedioate <=> 2-Hydroxyhepta-2,4-dienedioate + CO2 (R04380, EC 4.1.1.68). Catalysed by 5-oxopent-3-ene-1,2,5-tricarboxylate decarboxylase / 2-hydroxyhepta-2,4-diene-1,7-dioate isomerase: N2K98_15895.
5. 2-Hydroxyhepta-2,4-dienedioate <=> 2-Oxohept-3-enedioate. 2-Oxohept-3-enedioate <=> 2-Hydroxyhepta-2,4-dienedioate (R04134, EC 5.3.3.-). Catalysed by 5-oxopent-3-ene-1,2,5-tricarboxylate decarboxylase / 2-hydroxyhepta-2,4-diene-1,7-dioate isomerase: N2K98_15895.

Further reactions
* L-Tyrosine <=> 3-(4-Hydroxyphenyl)pyruvate. L-Tyrosine + 2-Oxoglutarate <=> 3-(4-Hydroxyphenyl)pyruvate + L-Glutamate (R00734, EC 2.6.1.1, 2.6.1.9). Catalysed by aspartate aminotransferase: N2K98_06035, N2K98_13535; histidinol-phosphate aminotransferase: N2K98_06240, N2K98_16500.
* Maleylpyruvate <=> 3-Fumarylpyruvate (R03868, EC 5.2.1.4). Catalysed by maleylpyruvate isomerase: N2K98_01450.
* 2-Hydroxyhepta-2,4-dienedioate => 2,4-Dihydroxyhept-2-enedioate. 2-Hydroxyhepta-2,4-dienedioate + H2O <=> 2,4-Dihydroxyhept-2-enedioate (R06897, EC 4.2.1.-). Catalysed by 2-oxo-hept-3-ene-1,7-dioate hydratase: hpaH (N2K98_15875).
* 2,4-Dihydroxyhept-2-enedioate => Succinate semialdehyde. Succinate semialdehyde + Pyruvate <=> 2,4-Dihydroxyhept-2-enedioate (R01647, EC 4.1.2.52). Catalysed by 4-hydroxy-2-oxoheptanedioate aldolase: N2K98_15310, N2K98_15870.
* Succinate semialdehyde => Succinate. Succinate semialdehyde + NAD+ + H2O <=> Succinate + NADH + H+ (R00713, EC 1.2.1.16). Catalysed by succinate-semialdehyde dehydrogenase / glutarate-semialdehyde dehydrogenase: N2K98_04610, N2K98_15440.
* Succinate semialdehyde => Succinate. Succinate semialdehyde + NADP+ + H2O <=> Succinate + NADPH + H+ (R00714, EC 1.2.1.16, 1.2.1.79). Catalysed by succinate-semialdehyde dehydrogenase / glutarate-semialdehyde dehydrogenase: N2K98_04610, N2K98_15440.
* 2-Oxohept-3-enedioate => 2,4-Dihydroxyhept-2-enedioate. 2-Oxohept-3-enedioate + H2O <=> 2,4-Dihydroxyhept-2-enedioate (R04132, EC 4.2.1.-). Catalysed by 2-oxo-hept-3-ene-1,7-dioate hydratase: hpaH.
* 3,4-Dihydroxyphenylethyleneglycol <=> 3,4-Dihydroxymandelaldehyde. 3,4-Dihydroxyphenylethyleneglycol + NAD+ <=> 3,4-Dihydroxymandelaldehyde + NADH + H+ (R04880, EC 1.1.1.1). Catalysed by alcohol dehydrogenase, propanol-preferring: N2K98_01960, adhP (N2K98_13880), N2K98_14975.

This pathway is Tyrosine metabolism - Arthrobacter jinronghuae.
KEGG pathway ajr00350
Class: Metabolism > Amino acid metabolism
